Photosynthesis > photorespiration > glycolate oxidase
Lactuca sativa, MapMan bin assignment (PLAZA 5.0)

Identifier: 1.3.2
Parent bin: Photosynthesis > photorespiration

Genes assigned to this bin (3):
- Lsat_1_v5_gn_4_29481
- Lsat_1_v5_gn_5_120941
- Lsat_1_v5_gn_9_103440
